Protein translocation > peroxisome > importomer translocation system > receptor monoubiquitination system > ubiquitin conjugating component Pex4
Pisum sativum, MapMan bin assignment (PLAZA 5.0)

Identifier: 23.4.1.3.1
Parent bin: Protein translocation > peroxisome > importomer translocation system > receptor monoubiquitination system

Genes assigned to this bin (1):
- Psat5g023400
